Type III secretion system in Yersinia pestis CO92

Genome GCF_000009065.1 (Gammaproteobacteria); 34 of 37 orthologous groups present.

- FlgN, Flagellar biosynthesis/type III secretory pathway chaperone FlgN (COG3418): YPO_RS04565 (WP_002211438.1, 141 aa), YPO_RS09960 (WP_002211107.1, 146 aa)
- MltE, Lytic murein transglycosylase or regulatory protein (may contain LysM/invasin domain), includes type III secretion system proteins IagB/IpgF/YsaH (COG0741): YPO_RS03250 (WP_002209227.1, 639 aa), YPO_RS05710 (WP_002209995.1, 358 aa), YPO_RS06370 (WP_002228041.1, 462 aa), YPO_RS13200 (WP_002216686.1, 220 aa)
- LcrH, Type III secretion system chaperone LcrH/SycD/CesD/SicA/SscA/SscB, contains TPR repeats (COG6021): YPO_RS00195 (WP_002222758.1, 168 aa)
- LcrQ, Type III secretion system effector LcrQ/YscM1/YscM2 (COG6030): YPO_RS00355 (WP_002212907.1, 115 aa), YPO_RS00370 (WP_002213278.1, 468 aa)
- SctA, Type III secretion system needle tip protein LcrV/PcrV/SipD/EscA, SctA family (COG6009): YPO_RS00200 (WP_002212981.1, 326 aa)
- SctB, Type III secretion system  needle tip translocon YopD/SipC/EspA, SctB family (COG6010): YPO_RS00185 (WP_002212987.1, 306 aa)
- SctD, Type III secretion system inner ring protein YscD/PrgH/EscD/HrpQ, SctD family (COG6011): YPO_RS00310 (WP_002212919.1, 419 aa), YPO_RS02295 (WP_002209037.1, 404 aa)
- SctE, Type III secretion system needle tip translocon YopB/SipB/EspD/SseC/AopB, SctE family (COG5613): YPO_RS00190 (WP_002212985.1, 401 aa)
- SctF, Type III secretion system needle protein YscF/PrgI/MxiH/EscF/SsaG, SctF family (COG6012): YPO_RS00320 (WP_002212916.1, 87 aa), YPO_RS02310 (WP_002216328.1, 71 aa)
- SctG, Type III secretion system pilotin YscW/InvH/MxiM, SctG/YbaY family (COG3126): YPO_RS16645 (WP_002208624.1, 173 aa)
- SctI, Type III secretion system inner rod protein YscI/LcrO/PrgJ/MxiI/HrpB, SctI family (COG6013): YPO_RS00335 (WP_002212914.1, 115 aa), YPO_RS02320 (WP_002209041.1, 83 aa)
- SctJ, Type III secretion system inner ring protein YscJ/PrgK/MxiJ/HrcJ, SctJ family (COG4669): YPO_RS00340 (WP_002212912.1, 244 aa), YPO_RS02325 (WP_002209042.1, 243 aa)
- SctK, Type III secretion system protein YscK/OrgA/HrpD, SctK family (COG6014): YPO_RS00345 (WP_002361471.1, 209 aa)
- SctL, Flagellar biosynthesis/Type III secretion system stator protein FliH/YscL/OrgB/HrpE, SctL family (COG1317): YPO_RS00350 (WP_010981371.1, 221 aa), YPO_RS04550 (WP_002213763.1, 238 aa), YPO_RS10125 (WP_002211141.1, 238 aa)
- SctN, Flagellar biosynthesis/Type III secretion system ATPase FliI/YscN/InvC/EscN, SctN family (COG1157): YPO_RS02345 (WP_002209046.1, 445 aa), YPO_RS04555 (WP_002211440.1, 446 aa), YPO_RS10120 (WP_002211140.1, 484 aa)
- SctO, Type III secretion system central stalk protein YscO/InvI, SctO family (COG6015): YPO_RS00250 (WP_002212952.1, 154 aa)
- SctP, Type III secretion system needle length ruler YscP/SsaP/HrpP, SctP family (COG6016): YPO_RS00255 (WP_002212950.1, 455 aa)
- SctQ, Flagellar biosynthesis/Type III secretion system protein FliN/YscQ/SpaO/HrcQ, SctQ family (COG1886): YPO_RS00260 (WP_002212948.1, 307 aa), YPO_RS02360 (WP_002209049.1, 320 aa), YPO_RS04520 (WP_002211447.1, 137 aa), YPO_RS10095 (WP_002211134.1, 138 aa)
- SctR, Type III secretion system protein YscR/SpaP/EscR/HrcR, SctR family (COG4790): YPO_RS00265 (WP_002212947.1, 217 aa), YPO_RS02365 (WP_002221023.1, 216 aa)
- SctS, Type III secretion system protein YscS/SpaQ/EscS/HrcS, SctS family (COG4794): YPO_RS02370 (WP_002209051.1, 97 aa)
- SctT, Type III secretion system protein YscT/SpaR/EscT/HrcT, SctT family (COG4791): YPO_RS00275 (WP_002212938.1, 261 aa), YPO_RS02375 (WP_002209052.1, 264 aa)
- SctU, Type III secretion system protein YscU/SpaS/EscU/HrcU, SctU family (COG4792): YPO_RS00280 (WP_002212936.1, 354 aa), YPO_RS02380 (WP_002209053.1, 355 aa)
- SctV, Type III secretion system gate protein YscV/InvA/EscV/HrcV, SctV family (COG4789): YPO_RS00215 (WP_002212971.1, 704 aa), YPO_RS02340 (WP_002209045.1, 682 aa)
- SctW, Type III secretion system gate keeper YopN/LcrE/InvE/HrpJ, SctW family (COG6017): YPO_RS00240 (WP_002212958.1, 293 aa)
- SycN, Type III secretion system chaperone SycN (COG6023): YPO_RS00230 (WP_002229794.1, 123 aa)
- YopE, Type III secretion system effector, GTPase-activating protein YopE/SptP (COG6025): YPO_RS00075 (WP_002229754.1, 219 aa)
- YopH, Type III secretion system effector, protein-tyrosine-phosphatase YopH (COG5599): YPO_RS00370 (WP_002213278.1, 468 aa)
- YopM, Type III secretion system effector YopM, contains leucine-rich repeats (COG4886): YPO_RS00170 (WP_002229779.1, 409 aa), YPO_RS05955 (WP_002211637.1, 626 aa), YPO_RS05965 (WP_002214025.1, 291 aa), YPO_RS05970 (WP_002211636.1, 605 aa), YPO_RS22245 (WP_002229547.1, 188 aa)
- YopP, Type III secretion system effector YopJ/YopP, protein Ser/Thr-acetyltransferase (COG6026): YPO_RS00385 (WP_002213287.1, 288 aa)
- YopR, Type III secretion system effector YscH/YopR, T3SS_needle_reg (COG6028): YPO_RS00330 (WP_002212915.1, 165 aa)
- YopT, Type III secretion system effector YopT, cysteine protease C58 family (COG6029): YPO_RS00135 (WP_002213006.1, 322 aa)
- YscB, Type III secretion system pore protein YscB, YscB/CesT family (COG6020): YPO_RS00070 (WP_002213403.1, 130 aa), YPO_RS00140 (WP_002213004.1, 132 aa), YPO_RS00300 (WP_002212925.1, 137 aa), YPO_RS00490 (WP_002213267.1, 141 aa)
- YscE, Type III secretion system needle pore protein YscE/SsaE/EscE (COG6019): YPO_RS00315 (WP_002212917.1, 66 aa), YPO_RS02300 (WP_002209038.1, 73 aa)
- YscG, Type III secretion system needle cochaperone protein YscG (COG6018): YPO_RS00325 (WP_002229801.1, 115 aa)
Not found in this genome: TyeA (COG6024), YlqH (COG2257), YscX (COG6022)
